Organism: Anaerohalosphaera lusitana. Proteins placed by automatic annotation (unreviewed entries).

Sub-pathway: UDP from UMP (UMPK route)
Step 1 of 1: UMP kinase (EC 2.7.4.22). Genes: pyrH (STSP2_03385, A0A1U9NRD4)
  UMP + ATP = UDP + ADP [RHEA:24400]

Sub-pathway: CTP from UDP
Step 2 of 2: CTP synthase (glutamine hydrolyzing) (EC 6.3.4.2). Genes: pyrG (STSP2_01779, A0A1U9NL01)
  UTP + L-glutamine + ATP + H2O = CTP + L-glutamate + ADP + phosphate + 2 H(+) [RHEA:26426]

Pathway: CTP biosynthesis via de novo pathway (pyrimidine metabolism) in Anaerohalosphaera lusitana.
